Proteasomal Pup-dependent pathway in Streptomyces albireticuli

Class: Protein degradation. Proteins placed by automatic annotation (unreviewed entries).

Other members. Genes: pup (CK936_29315, A0A1Z2L9J9), prcB (CK936_29320, A0A2A2D1T2), prcA (CK936_29325, A0A2A2D1T7), pafA (CK936_29340, A0A2A2D201)
